# Monobactam biosynthesis - Catellatospora sp. IY07-71
KEGG pathway cati00261
Organism: Catellatospora sp. IY07-71 (Prokaryotes > Bacteria > Actinomycetota > Catellatospora)
Derived from the reference map by orthology, which does not show that the pathway is active here.
Class: Metabolism > Biosynthesis of other secondary metabolites

Monobactams are beta-lactam antibiotics containing a monocyclic beta-lactam nucleus, which is structurally different from penicillin and cephalosporin core structures with another fused ring. This diagram shows biosynthesis of nocardicin A, a naturally occurring monobactam, via the pentapeptide formed by condensation of L-4-hydroxyphenylglycine (L-pHPG), L-arginine and L-serine. Other naturally occurring monobactams are also shown but the biosynthetic pathway is not yet fully characterized. Sulfazecin and other 3-aminomonobactamic acid derivatives are derived from serine or threonine, and tabtoxinine-beta-lactam is a phytotoxin. Aztreonam, a synthetic monobactam originally isolated as SQ 26,180 from Chromobacterium violaceum, is the first clinically used monobactam.

Reactions:
L-4-Hydroxyphenylglycine + L-Arginine + L-Serine => Nocardicin G. 5 ATP + 3 L-4-Hydroxyphenylglycine + L-Arginine + L-Serine + H2O <=> 5 AMP + 5 Diphosphate + Nocardicin G + L-4-Hydroxyphenylglycyl-L-arginine (R10880). Catalysed by MbtH protein: CS0771_41390, CS0771_62270, CS0771_32180.
L-Aspartate => 4-Phospho-L-aspartate. ATP + L-Aspartate <=> ADP + 4-Phospho-L-aspartate (R00480, EC 2.7.2.4). Catalysed by aspartate kinase: lysC (CS0771_11150).
Sulfate => Adenylyl sulfate. ATP + Sulfate <=> Diphosphate + Adenylyl sulfate (R00529, EC 2.7.7.4). Catalysed by sulfate adenylyltransferase subunit 1: CS0771_10120, CS0771_18140; sulfate adenylyltransferase subunit 2: CS0771_10110, CS0771_18130; sulfate adenylyltransferase: CS0771_05650.
Pyruvate + L-Aspartate 4-semialdehyde => (2S,4S)-4-Hydroxy-2,3,4,5-tetrahydrodipicolinate. L-Aspartate 4-semialdehyde + Pyruvate <=> (2S,4S)-4-Hydroxy-2,3,4,5-tetrahydrodipicolinate + H2O (R10147, EC 4.3.3.7). Catalysed by 4-hydroxy-tetrahydrodipicolinate synthase: dapA2 (CS0771_24390), dapA (CS0771_40870).
(2S,4S)-4-Hydroxy-2,3,4,5-tetrahydrodipicolinate => 2,3,4,5-Tetrahydrodipicolinate. 2,3,4,5-Tetrahydrodipicolinate + NAD+ + H2O <=> (2S,4S)-4-Hydroxy-2,3,4,5-tetrahydrodipicolinate + NADH + H+ (R04198, EC 1.17.1.8). Catalysed by 4-hydroxy-tetrahydrodipicolinate reductase: dapB (CS0771_24300).
(2S,4S)-4-Hydroxy-2,3,4,5-tetrahydrodipicolinate => 2,3,4,5-Tetrahydrodipicolinate. 2,3,4,5-Tetrahydrodipicolinate + NADP+ + H2O <=> (2S,4S)-4-Hydroxy-2,3,4,5-tetrahydrodipicolinate + NADPH + H+ (R04199, EC 1.17.1.8). Catalysed by 4-hydroxy-tetrahydrodipicolinate reductase: dapB.
L-Tyrosine + 4-Hydroxyphenylglyoxylate => L-4-Hydroxyphenylglycine + 3-(4-Hydroxyphenyl)pyruvate. 4-Hydroxyphenylglyoxylate + L-Tyrosine <=> L-4-Hydroxyphenylglycine + 3-(4-Hydroxyphenyl)pyruvate (R06626, EC 2.6.1.103). Catalysed by (S)-3,5-dihydroxyphenylglycine transaminase: avtA_3 (CS0771_77040).
3-(4-Hydroxyphenyl)pyruvate => (S)-4-Hydroxymandelate. 3-(4-Hydroxyphenyl)pyruvate + Oxygen <=> (S)-4-Hydroxymandelate + CO2 (R06632, EC 1.13.11.46). Catalysed by 4-hydroxymandelate synthase: CS0771_77170.
(S)-4-Hydroxymandelate => 4-Hydroxyphenylglyoxylate. (S)-4-Hydroxymandelate + Oxygen <=> 4-Hydroxyphenylglyoxylate + Hydrogen peroxide (R06633, EC 1.1.3.46). Catalysed by 4-hydroxymandelate oxidase: CS0771_77030.

Other genes on the map:
asd_1 (CS0771_11140): aspartate-semialdehyde dehydrogenase [K00133; EC 1.2.1.11]
asd_2 (CS0771_26580): aspartate-semialdehyde dehydrogenase [K00133; EC 1.2.1.11]
